Organism: Jhaorihella thermophila. Proteins placed by automatic annotation (unreviewed entries).

Member: phosphogluconate dehydratase (EC 4.2.1.12). Genes: edd (SAMN05421751_104133, A0A1H5UL56)
  6-phospho-D-gluconate = 2-dehydro-3-deoxy-6-phospho-D-gluconate + H2O [RHEA:17277]

Pathway: Entner-Doudoroff pathway (carbohydrate metabolism) in Jhaorihella thermophila.
